A KEGG organism pathway
Organism: Acinetobacter seifertii (Prokaryotes > Bacteria > other Gammaproteobacteria > Acinetobacter)
Projected from a reference pathway through KEGG orthologs, so not all of it need apply to this organism.

Reactions
* 2-Fluorobenzoate => 2-Fluorocyclohexadiene-cis,cis-1,2-diol-1-carboxylate. 2-Fluorobenzoate + NADH + H+ + Oxygen <=> 2-Fluorocyclohexadiene-cis,cis-1,2-diol-1-carboxylate + NAD+ (R08100, EC 1.14.12.10). Catalysed by benzoate/toluate 1,2-dioxygenase subunit alpha: benA (I8T81_13000); benzoate/toluate 1,2-dioxygenase subunit beta: benB (I8T81_13005); benzoate/toluate 1,2-dioxygenase reductase component: I8T81_13010.
* 2-Fluorobenzoate => 6-Fluorocyclohexadiene-cis,cis-1,2-diol-1-carboxylate. 2-Fluorobenzoate + NADH + H+ + Oxygen <=> 6-Fluorocyclohexadiene-cis,cis-1,2-diol-1-carboxylate + NAD+ (R08101, EC 1.14.12.10). Catalysed by benzoate/toluate 1,2-dioxygenase subunit alpha: benA; benzoate/toluate 1,2-dioxygenase subunit beta: benB; benzoate/toluate 1,2-dioxygenase reductase component: I8T81_13010.
* 3-Fluorocatechol => 2-Fluoro-cis,cis-muconate. 3-Fluorocatechol + Oxygen <=> 2-Fluoro-cis,cis-muconate (R08114, EC 1.13.11.1). Catalysed by catechol 1,2-dioxygenase: catA (I8T81_08775).
* 5-Fluoromuconolactone => 2-Maleylacetate. 5-Fluoromuconolactone + H2O <=> 2-Maleylacetate + Hydrofluoric acid (R08120, EC 3.1.1.45). Catalysed by carboxymethylenebutenolidase: I8T81_09960.
* 4-Fluorocatechol => 3-Fluoro-cis,cis-muconate. 4-Fluorocatechol + Oxygen <=> 3-Fluoro-cis,cis-muconate (R08115, EC 1.13.11.1). Catalysed by catechol 1,2-dioxygenase: catA.
* 3-Fluoro-cis,cis-muconate <=> 4-Fluoromuconolactone (R08116, EC 5.5.1.1). Catalysed by muconate cycloisomerase: I8T81_08785.
* 4-Fluoromuconolactone => 2-Maleylacetate. 4-Fluoromuconolactone + H2O <=> 2-Maleylacetate + Hydrofluoric acid (R08121, EC 3.1.1.45). Catalysed by carboxymethylenebutenolidase: I8T81_09960.
* 3-Fluorobenzoate => 3-Fluorocyclohexadiene-cis,cis-1,2-diol-1-carboxylate. 3-Fluorobenzoate + NADH + Oxygen + H+ <=> 3-Fluorocyclohexadiene-cis,cis-1,2-diol-1-carboxylate + NAD+ (R08108, EC 1.14.12.10). Catalysed by benzoate/toluate 1,2-dioxygenase subunit alpha: benA; benzoate/toluate 1,2-dioxygenase subunit beta: benB; benzoate/toluate 1,2-dioxygenase reductase component: I8T81_13010.
* 3-Fluorocyclohexadiene-cis,cis-1,2-diol-1-carboxylate => 3-Fluorocatechol. 3-Fluorocyclohexadiene-cis,cis-1,2-diol-1-carboxylate + NAD+ <=> 3-Fluorocatechol + NADH + CO2 + H+ (R08111, EC 1.3.1.25). Catalysed by dihydroxycyclohexadiene carboxylate dehydrogenase: I8T81_13015.
* 3-Fluorobenzoate => 5-Fluorocyclohexadiene-cis,cis-1,2-diol-1-carboxylate. 3-Fluorobenzoate + NADH + H+ + Oxygen <=> 5-Fluorocyclohexadiene-cis,cis-1,2-diol-1-carboxylate + NAD+ (R08109, EC 1.14.12.10). Catalysed by benzoate/toluate 1,2-dioxygenase subunit alpha: benA; benzoate/toluate 1,2-dioxygenase subunit beta: benB; benzoate/toluate 1,2-dioxygenase reductase component: I8T81_13010.
* 5-Fluorocyclohexadiene-cis,cis-1,2-diol-1-carboxylate => 4-Fluorocatechol. 5-Fluorocyclohexadiene-cis,cis-1,2-diol-1-carboxylate + NAD+ <=> 4-Fluorocatechol + NADH + CO2 + H+ (R08112, EC 1.3.1.25). Catalysed by dihydroxycyclohexadiene carboxylate dehydrogenase: I8T81_13015.
* 4-Fluorobenzoate => 4-Fluorocyclohexadiene-cis,cis-1,2-diol-1-carboxylate. 4-Fluorobenzoate + NADH + H+ + Oxygen <=> 4-Fluorocyclohexadiene-cis,cis-1,2-diol-1-carboxylate + NAD+ (R08110, EC 1.14.12.10). Catalysed by benzoate/toluate 1,2-dioxygenase subunit alpha: benA; benzoate/toluate 1,2-dioxygenase subunit beta: benB; benzoate/toluate 1,2-dioxygenase reductase component: I8T81_13010.
* 4-Fluorocyclohexadiene-cis,cis-1,2-diol-1-carboxylate => 4-Fluorocatechol. 4-Fluorocyclohexadiene-cis,cis-1,2-diol-1-carboxylate + NAD+ <=> 4-Fluorocatechol + NADH + CO2 + H+ (R08113, EC 1.3.1.25). Catalysed by dihydroxycyclohexadiene carboxylate dehydrogenase: I8T81_13015.

The pathway described above: Fluorobenzoate degradation - Acinetobacter seifertii
KEGG pathway asei00364
Class: Metabolism > Xenobiotics biodegradation and metabolism
